Glycerolipid metabolism in Arabidopsis thaliana
Subsystem of Path2Models BMID000000140799, a genome-scale metabolic model of Arabidopsis thaliana. It holds 20 reactions and 45 genes.
The model assigns no subsystems; reactions are grouped by the KEGG pathway of their KEGG reaction, so a group may be only a fragment of its pathway. Arrows are two-way because the pipeline did not curate directions.

1. ATP:(R)-glycerate 3-phosphotransferase, EC 2.7.1.31
   H(+) + 3-phospho-D-glycerate + ADP <=> D-glycerate + ATP  (intracellular)
   Genes: AT1G80380

2. D-Glyceraldehyde:NAD+ oxidoreductase, EC 1.2.1.3
   H2O + D-glyceraldehyde + NAD(+) <=> 2 H(+) + NADH(2-) + D-glycerate  (intracellular)
   Genes: ALDH2B7 or ALDH3H1 or ALDH7B4 or ALDH2B4 or ALDH3I1 or ALDH3F1

3. Glycerol:NAD+ oxidoreductase, EC 1.1.1.1, 1.1.1.2, 1.1.1.21, 1.1.1.6, 1.1.1.72
   H(+) + NADH(2-) + D-glyceraldehyde <=> NAD(+) + alditol  (intracellular)
   Genes: AKR4C10

4. ATP:glycerol 3-phosphotransferase, EC 2.7.1.30
   H(+) + sn-glycerol 3-phosphate(2-) + ADP <=> ATP + alditol  (intracellular)
   Genes: NHO1

5. Glycerol:NADP+ oxidoreductase, EC 1.1.1.1, 1.1.1.2, 1.1.1.21, 1.1.1.72
   H(+) + D-glyceraldehyde + NADPH <=> NADP(+) + alditol  (intracellular)
   Genes: AKR4C10

6. sn-glycerol-3-phosphate phosphohydrolase, EC 3.1.3.21
   H2O + sn-glycerol 3-phosphate(2-) <=> alditol + phosphate  (intracellular)
   Genes: NHO1

7. UDP-sulfoquinovose:diacylglycerol alpha-D-sulfoquinovosyltransferase
   UDP + a sulfoquinovosyldiacylglycerol <=> UDP-alpha-D-6-sulfoquinovose + 1,2-diacyl-sn-glycerol  (intracellular)
   Genes: SQD2

8. UDP-6-sulfo-6-deoxyglucose sulfohydrolase, EC 3.13.1.1
   H2O + UDP-alpha-D-6-sulfoquinovose <=> UDP-D-glucose(2-) + HSO(3)(-)  (intracellular)
   Genes: SQD1

9. Phospholipid:1,2-diacyl-sn-glycerol O-acyltransferase, EC 2.3.1.158
   H(+) + phospholipid derivative + 1,2-diacyl-sn-glycerol <=> a triacylglycerol + monoacylglycerol phosphate  (intracellular)
   Genes: AT3G44830 or PDAT

10. triacylglycerol acylhydrolase, EC 3.1.1.3, 3.1.1.34, 3.1.1.79
   H2O + a triacylglycerol <=> H(+) + 1,2-diacyl-sn-glycerol + fatty acid anion  (intracellular)
   Genes: SDP1-LIKE or SDP1 or TAG1

11. acyl-CoA:1,2-diacyl-sn-glycerol O-acyltransferase, EC 2.3.1.20
   CoA + a triacylglycerol <=> acyl-CoA + 1,2-diacyl-sn-glycerol  (intracellular)
   Genes: TAG1 or SDP1-LIKE or SDP1

12. UDPgalactose:1,2-diacylglycerol 3-beta-D-galactosyltransferase, EC 2.4.1.46
   H(+) + UDP + 1,2-diacyl-3-beta-D-galactosyl-sn-glycerol <=> 1,2-diacyl-sn-glycerol + UDP-alpha-D-galactose  (intracellular)
   Genes: MGDC or MGD1 or MGD2

13. 1,2-diacyl-sn-glycerol 3-phosphate phosphohydrolase, EC 3.1.3.4, 3.1.3.81
   1,2-diacyl-sn-glycerol + phosphate <=> a 1,2-diacylglycerol-3-phosphate + H2O  (intracellular)
   Genes: PAH1 or PAH2 or DGK1 or DGK2

14. acyl-CoA:1-acyl-sn-glycerol-3-phosphate 2-O-acyltransferase, EC 2.3.1.51
   a 1,2-diacylglycerol-3-phosphate + CoA <=> 1-acyl-sn-glycerol 3-phosphate + acyl-CoA  (intracellular)
   Genes: LPLAT1 or LPAT3 or LPLAT2 or LPAT4 or LPAT5 or SDP1-LIKE or LPAT2 or ATS2 or SDP1

15. acyl-CoA:sn-glycerol-3-phosphate 1-O-acyltransferase, EC 2.3.1.15
   CoA + 1-acyl-sn-glycerol 3-phosphate <=> acyl-CoA + sn-glycerol 3-phosphate(2-)  (intracellular)
   Genes: GPAT4 or GPAT2 or GPAT1 or ATS1 or GPAT6 or GPAT5 or GPAT8 or GPAT3 or GPAT7 or GPAT9

16. ATP:1,2-diacylglycerol 3-phosphotransferase, EC 2.7.1.107
   H(+) + a 1,2-diacylglycerol-3-phosphate + ADP <=> ATP + 1,2-diacyl-sn-glycerol  (intracellular)
   Genes: DGK1 or DGK2 or PAH1 or PAH2

17. 1,2-diacyl-sn-glycerol acylhydrolase, EC 3.1.1.-, 3.1.1.3, 3.1.1.79
   H2O + 1,2-diacyl-sn-glycerol <=> H(+) + a monoacylglycerol + fatty acid anion  (intracellular)
   Genes: SDP1-LIKE or SDP1

18. 3-beta-D-Galactosyl-1,2-diacylglycerol:mono-beta-D-galactosyldiacyl glycerol beta-D-galactosyltransferase, EC 2.4.1.184
   2 1,2-diacyl-3-beta-D-galactosyl-sn-glycerol <=> 3-[alpha-D-galactosyl-(1->6)-beta-D-galactosyl]-1,2-diacyl-sn-glycerol + 1,2-diacyl-sn-glycerol  (intracellular)
   Genes: DGD1 or DGD2

19. R04469, EC 2.4.1.241
   H(+) + UDP + 3-[alpha-D-galactosyl-(1->6)-beta-D-galactosyl]-1,2-diacyl-sn-glycerol <=> UDP-alpha-D-galactose + 1,2-diacyl-3-beta-D-galactosyl-sn-glycerol  (intracellular)
   Genes: DGD1 or DGD2

20. Digalactosyl-diacylglycerol galactohydrolase, EC 3.2.1.22
   3-[alpha-D-galactosyl-(1->6)-beta-D-galactosyl]-1,2-diacyl-sn-glycerol + H2O <=> D-galactopyranose + 1,2-diacyl-3-beta-D-galactosyl-sn-glycerol  (intracellular)
   Genes: AT3G56310 or AGAL2 or AGAL1

Genes: AT1G80380, SQD1, AT3G44830, PDAT, SQD2, DGD1, DGD2, SDP1-LIKE, SDP1, TAG1, MGDC, MGD1, MGD2, PAH1, PAH2, DGK1, DGK2, LPLAT1, LPAT3, LPLAT2, LPAT4, LPAT5, LPAT2, ATS2, GPAT4, GPAT2, GPAT1, ATS1, GPAT6, GPAT5, GPAT8, GPAT3, GPAT7, GPAT9, NHO1, AKR4C10, ALDH2B7, ALDH3H1, ALDH7B4, ALDH2B4, ALDH3I1, ALDH3F1, AT3G56310, AGAL2, AGAL1